Organism: Buchananella hordeovulneris. Proteins placed by automatic annotation (unreviewed entries).

Other members. Genes: BSZ40_06465 (A0A1Q5PW36), BSZ40_02175 (A0A1Q5PXH4)

Pathway: proteasomal Pup-dependent pathway (protein degradation) in Buchananella hordeovulneris.
